Organism: Rattus norvegicus

Inferred computationally, by protein orthology, from the curated human pathway; names of forms and residue numbers follow that pathway's proteins.

Steps in order:

Step 1: alpha-secretase cleaves the p75NTR extracellular domain
Reaction: NGFR [plasma membrane] => NGFR(251-427) [plasma membrane] + NGFR(29-250) [extracellular region]
Enzyme or catalyst: p-S,T-ADAM17(215-827):Zn2+ [plasma membrane], metallopeptidase activity
Where:
  p-S,T-ADAM17(215-827):Zn2+ = complex of ADAM17(215-827):Zn2+, Zn2+
  ADAM17(215-827):Zn2+ = complex of Zn2+, ADAM17(215-824) (Adam17)
References, PMID: 12843241, 15701642, 12913006
Next: step 2

Step 2: The p75NTR C-terminal fragment enters endosomes
Reaction: NGFR(251-427) [plasma membrane] => NGFR(251-427) [endosome]
References, PMID: 12843241
Next: step 3

Step 3: gamma-secretase cleaves the p75NTR transmembrane domain
Reaction: NGFR(251-427) [plasma membrane] => NGFR(273-427) [cytosol] + NGFR(251-272) [plasma membrane]
Enzyme or catalyst: gamma-secretase complex [plasma membrane], endopeptidase activity
Where:
  gamma-secretase complex = complex of Psenen, APH-1, PSEN, NCSTN
  APH-1 = any of Aph1b, APH1A (Ca14)
  PSEN = any of Psen2 dimer, PSEN1
  Psen2 dimer = complex of Psen2(1-297), Psen2(298-448)
  PSEN1 = complex of Psen1(1-298), PSEN1(299-467)
References, PMID: 12843241
Next: step 5, step 4

Step 4: p75NTR ICD signals to NF-kB
Reaction: NGFR(273-427) + TRAF6 + NFKB1(1-433):RELA => NF-kB:p75NTR ICD:TRAF6
Takes place in: cytosol
Where:
  NFKB1(1-433):RELA = complex of RELA, NFKB1(1-433)
  NF-kB:p75NTR ICD:TRAF6 = complex of NGFR(273-427), TRAF6, NFKB1(1-433):RELA
References, PMID: 12843241

Step 5: Part of the ICD migrates to the nucleus
Reaction: NGFR(273-427) [cytosol] => NGFR(273-427) [nucleoplasm]
References, PMID: 12843241

Participating genes (11): Adam17, Aph1b, Ca14, Ncstn, Nfkb1, Ngfr, Psen1, Psen2, Psenen, Rela, Traf6

These steps make up the pathway: Regulated proteolysis of p75NTR
Reactome R-RNO-193692; GO: membrane protein intracellular domain proteolysis (GO:0031293)

Part of: p75 NTR receptor-mediated signalling

References, PMID: 17986144, 17215246